A KEGG organism pathway
Organism: Stygiolobus caldivivus (Prokaryotes > Archaea > Thermoproteota > Stygiolobus)
Projected from a reference pathway through KEGG orthologs, so not all of it need apply to this organism.

Reaction sequence 1:
Step 1: D-Fructose 6-phosphate => D-Glucosamine 6-phosphate. L-Glutamine + D-Fructose 6-phosphate <=> L-Glutamate + D-Glucosamine 6-phosphate (R00768, EC 2.6.1.16). Catalysed by glutamine---fructose-6-phosphate transaminase (isomerizing): KN1_06020, KN1_12520.
Step 2: D-Glucosamine 6-phosphate <=> D-Galactosamine 6-phosphate (R12220, EC 5.1.3.42). Catalysed by D-glucosamine-6-phosphate 4-epimerase: KN1_07900.
Step 3: D-Galactosamine 6-phosphate <=> alpha-D-Galactosamine 1-phosphate (R12221, EC 5.4.2.13). Catalysed by phosphogalactosamine/phosphoglucosamine mutase: KN1_17050.
Step 4: alpha-D-Galactosamine 1-phosphate => N-Acetyl-alpha-D-galactosamine 1-phosphate. Acetyl-CoA + alpha-D-Galactosamine 1-phosphate <=> CoA + N-Acetyl-alpha-D-galactosamine 1-phosphate (R12242, EC 2.3.1.276). Catalysed by UDP-N-acetylglucosamine diphosphorylase / glucose-1-phosphate thymidylyltransferase / UDP-N-acetylgalactosamine diphosphorylase / glucosamine-1-phosphate N-acetyltransferase / galactosamine-1-phosphate N-acetyltransferase: KN1_19100.
Step 5: N-Acetyl-alpha-D-galactosamine 1-phosphate <=> UDP-N-acetyl-D-galactosamine. UTP + N-Acetyl-alpha-D-galactosamine 1-phosphate <=> Diphosphate + UDP-N-acetyl-D-galactosamine (R10183, EC 2.7.7.83). Catalysed by UDP-N-acetylglucosamine diphosphorylase / glucose-1-phosphate thymidylyltransferase / UDP-N-acetylgalactosamine diphosphorylase / glucosamine-1-phosphate N-acetyltransferase / galactosamine-1-phosphate N-acetyltransferase: KN1_19100.

Reaction sequence 2:
Step 1: D-Fructose 6-phosphate => D-Glucosamine 6-phosphate. Reaction R00768 (KN1_06020, KN1_12520), as in step 1 of reaction sequence 1.
Step 2: D-Glucosamine 6-phosphate <=> alpha-D-Glucosamine 1-phosphate. alpha-D-Glucosamine 1-phosphate <=> D-Glucosamine 6-phosphate (R02060, EC 5.4.2.10). Catalysed by phosphogalactosamine/phosphoglucosamine mutase: KN1_17050.
Step 3: alpha-D-Glucosamine 1-phosphate => N-Acetyl-alpha-D-glucosamine 1-phosphate. Acetyl-CoA + alpha-D-Glucosamine 1-phosphate <=> CoA + N-Acetyl-alpha-D-glucosamine 1-phosphate (R05332, EC 2.3.1.157). Catalysed by UDP-N-acetylglucosamine diphosphorylase / glucose-1-phosphate thymidylyltransferase / UDP-N-acetylgalactosamine diphosphorylase / glucosamine-1-phosphate N-acetyltransferase / galactosamine-1-phosphate N-acetyltransferase: KN1_19100.
Step 4: N-Acetyl-alpha-D-glucosamine 1-phosphate => UDP-N-acetyl-alpha-D-glucosamine. UTP + N-Acetyl-alpha-D-glucosamine 1-phosphate <=> Diphosphate + UDP-N-acetyl-alpha-D-glucosamine (R00416, EC 2.7.7.23). Catalysed by UDP-N-acetylglucosamine diphosphorylase / glucose-1-phosphate thymidylyltransferase / UDP-N-acetylgalactosamine diphosphorylase / glucosamine-1-phosphate N-acetyltransferase / galactosamine-1-phosphate N-acetyltransferase: KN1_19100.

Reaction sequence 3:
Step 1: D-Fructose 6-phosphate <=> D-Mannose 6-phosphate. D-Mannose 6-phosphate <=> D-Fructose 6-phosphate (R00772, EC 5.3.1.8). Catalysed by glucose/mannose-6-phosphate isomerase: KN1_07900.
Step 2: D-Mannose 6-phosphate <=> D-Mannose 1-phosphate (R01818, EC 5.4.2.8). Catalysed by phosphomannomutase / phosphoglucomutase: KN1_17050.
Step 3: D-Mannose 1-phosphate <=> GDP-mannose. GTP + D-Mannose 1-phosphate <=> Diphosphate + GDP-mannose (R00885, EC 2.7.7.13). Catalysed by mannose-1-phosphate guanylyltransferase: KN1_07490.

Reaction sequence 4 (genes listed for only part of it):
Step 1: alpha-D-Glucose => alpha-D-Glucose 6-phosphate. Reaction R01786 or R02189. No gene is listed for this step.
Step 2: alpha-D-Glucose 6-phosphate <=> D-Glucose 1-phosphate. D-Glucose 1-phosphate <=> alpha-D-Glucose 6-phosphate (R00959, EC 5.4.2.2). Catalysed by phosphomannomutase / phosphoglucomutase: KN1_17050.
Step 3: D-Glucose 1-phosphate <=> UDP-glucose. UTP + D-Glucose 1-phosphate <=> Diphosphate + UDP-glucose (R00289, EC 2.7.7.9). Catalysed by UTP--glucose-1-phosphate uridylyltransferase: KN1_03630.

Reaction sequence 5 (genes listed for only part of it):
Step 1: UDP-glucose => UDP-glucuronate. UDP-glucose + H2O + 2 NAD+ <=> UDP-glucuronate + 2 NADH + 2 H+ (R00286, EC 1.1.1.22). Catalysed by UDPglucose 6-dehydrogenase: KN1_03640.
Step 2: UDP-glucuronate => UDP-D-xylose. UDP-glucuronate <=> UDP-D-xylose + CO2 (R01384, EC 4.1.1.35). Catalysed by UDP-glucuronate decarboxylase: KN1_03650.
Step 3: UDP-D-xylose <=> UDP-L-arabinose. Reaction R01473. No gene is listed for this step.

Further reactions:
- UDP-glucose <=> UDP-alpha-D-galactose (R00291, EC 5.1.3.2). Catalysed by UDP-glucose 4-epimerase: KN1_18070.
- N-Acetyl-D-glucosamine 6-phosphate => D-Glucosamine 6-phosphate. N-Acetyl-D-glucosamine 6-phosphate + H2O <=> D-Glucosamine 6-phosphate + Acetate (R02059, EC 3.5.1.25). Catalysed by N-acetylglucosamine-6-phosphate deacetylase: KN1_12530.
- alpha-D-Glucose 6-phosphate <=> beta-D-Fructose 6-phosphate (R02740, EC 5.3.1.9). Catalysed by glucose/mannose-6-phosphate isomerase: KN1_07900.
- alpha-D-Glucose 6-phosphate <=> D-Fructose 6-phosphate (R13199, EC 5.3.1.9). Catalysed by glucose/mannose-6-phosphate isomerase: KN1_07900.
- D-Glucose 1-phosphate => dTDP-glucose. dTTP + D-Glucose 1-phosphate <=> Diphosphate + dTDP-glucose (R02328, EC 2.7.7.24). Catalysed by UDP-N-acetylglucosamine diphosphorylase / glucose-1-phosphate thymidylyltransferase / UDP-N-acetylgalactosamine diphosphorylase / glucosamine-1-phosphate N-acetyltransferase / galactosamine-1-phosphate N-acetyltransferase: KN1_19100.
- UDP-glucose => UDP-6-sulfoquinovose. UDP-glucose + Sulfite <=> UDP-6-sulfoquinovose + H2O (R05775, EC 3.13.1.1). Catalysed by UDP-sulfoquinovose synthase: KN1_06810.

Compounds on the reference map, across all species:
UDP-glucose; D-Glucose; UDP-N-acetyl-alpha-D-glucosamine; UDP-alpha-D-galactose; D-Fructose 6-phosphate; D-Fructose; GDP-mannose; D-Glucose 1-phosphate; CMP-N-acetylneuraminate; N-Acetyl-D-glucosamine; D-Mannose; UDP-glucuronate; D-Xylose; UDP-D-xylose; D-Glucuronate; UDP-N-acetyl-D-galactosamine; D-Arabinose; L-Arabinose; alpha-D-Glucose; N-Acetylneuraminate; D-Mannose 6-phosphate; GDP-L-fucose; D-Glucosamine; D-Galacturonate; D-Glucosamine 6-phosphate; N-Acetyl-D-glucosamine 6-phosphate; GDP-glucose; alpha-D-Galactose 1-phosphate; Chitin; ADP-glucose; CDP-glucose; UDP-D-galacturonate; D-Mannose 1-phosphate; N-Acetyl-D-mannosamine; alpha-D-Glucose 6-phosphate; Pectin; Chitosan; UDP-L-arabinose; GDP-D-mannuronate; alpha-D-Galactose; Ferricytochrome b5; Ferrocytochrome b5; L-Fucose; UDP-N-acetylmuramate; N-Acetyl-D-galactosamine; UDP-N-acetyl-D-mannosamine; CDP-4-dehydro-6-deoxy-D-glucose; GDP-4-dehydro-6-deoxy-D-mannose; UDP-apiose; Chitobiose; CDP-abequose; UDP-L-rhamnose; GDP-L-galactose; 1,4-beta-D-Xylan; Arabinan; N-Acetylmuramate; GDP-6-deoxy-D-talose; L-Fucose 1-phosphate; GDP-6-deoxy-D-mannose; N-Glycoloyl-neuraminate; CDP-3,6-dideoxy-D-glucose; CDP-3,6-dideoxy-D-mannose; CMP-N-glycoloylneuraminate; UDP-alpha-D-galactofuranose; beta-L-Arabinose 1-phosphate; 1-Phospho-alpha-D-galacturonate; UDP-4-dehydro-6-deoxy-D-glucose; N-Acetyl-D-mannosamine 6-phosphate; CDP-4-dehydro-3,6-dideoxy-D-glucose; N-Acetyl-alpha-D-glucosamine 1-phosphate; UDP-N-acetyl-2-amino-2-deoxy-D-glucuronate; UDP-2-acetamido-4-dehydro-2,6-dideoxyglucose; UDP-2-acetamido-4-amino-2,4,6-trideoxy-alpha-D-glucose; UDP-N-acetyl-3-(1-carboxyvinyl)-D-glucosamine; D-Glucuronate 1-phosphate; D-Glucosaminide; alpha-D-Glucosamine 1-phosphate; UDP-N-acetyl-D-mannosaminouronate; N-Acetylneuraminate 9-phosphate; D-Galactosamine 6-phosphate; UDP-6-sulfoquinovose; UDP-N-acetyl-D-galactosaminuronic acid; GDP-L-gulose; UDP-L-Ara4N; UDP-L-Ara4FN; UDP-L-Ara4O; Undecaprenyl phosphate alpha-L-Ara4FN; Undecaprenyl phosphate alpha-L-Ara4N; alpha-D-Arabinopyranose 1-phosphate; N-Acetylmuramic acid 6-phosphate; GDP-D-arabinopyranose; CDP-4-dehydro-3,6-dideoxy-D-glucose epimer; CDP-ascarylose; UDP-4-keto-rhamnose; N-Acetyl-alpha-D-galactosamine 1-phosphate; UDP-L-arabinofuranose; UDP-2,3-diacetamido-2,3-dideoxy-alpha-D-glucuronate; UDP-2,3-diacetamido-2,3-dideoxy-alpha-D-mannuronate; 1,6-Anhydro-N-acetyl-beta-muramate; UDP-2-acetamido-2,6-dideoxy-beta-L-arabino-hexos-4-ulose; UDP-4-amino-4,6-dideoxy-N-acetyl-beta-L-altrosamine; UDP-2,4-bis(acetamido)-2,4,6-trideoxy-beta-L-altropyranose; 2,4-Bis(acetamido)-2,4,6-trideoxy-beta-L-altropyranose; Pseudaminic acid; CMP-pseudaminic acid; UDP-N,N'-diacetylbacillosamine; UDP-2-acetamido-3-amino-2,3-dideoxy-alpha-D-glucuronate; UDP-2-acetamido-2-deoxy-alpha-D-ribo-hex-3-uluronate; N,N'-Diacetyllegionaminate; CMP-N,N'-diacetyllegionaminate; 2,4-Diacetamido-2,4,6-trideoxy-D-mannopyranose; GDP-4-amino-4,6-dideoxy-alpha-D-mannose; GDP-4-acetamido-4,6-dideoxy-alpha-D-mannose; 3-Deoxy-D-glycero-D-galacto-non-2-ulopyranosonate; N-Acetylmuramic acid alpha-1-phosphate; 3-Deoxy-D-glycero-D-galacto-non-2-ulopyranosonate 9-phosphate; CMP-3-deoxy-D-glycero-D-galacto-non-2-ulopyranosonate; alpha-D-Galactosamine 1-phosphate

This pathway is Amino sugar and nucleotide sugar metabolism - Stygiolobus caldivivus.
KEGG pathway csty00520
Class: Metabolism > Carbohydrate metabolism

Modules complete in this genome:
- UDP-GlcNAc biosynthesis, prokaryotes, Fru-6P => UDP-GlcNAc (M00909)
- UDP-GalNAc biosynthesis, Fru-6P => UDP-GalNAc (M01002)
- GDP-Man biosynthesis, Fru-6P => GDP-Man (M01000)

Related pathways:
- Glycolysis / Gluconeogenesis; Pentose and glucuronate interconversions; Fructose and mannose metabolism; Galactose metabolism; Ascorbate and aldarate metabolism; Starch and sucrose metabolism; Polyketide sugar unit biosynthesis; Acarbose and validamycin biosynthesis
